MapMan bin: Protein biosynthesis > ribosome biogenesis > rRNA biosynthesis > post-transcriptional rRNA modification > pseudouridylation > H/ACA small nucleolar ribonucleoprotein (snoRNP) rRNA pseudouridylation complex > pseudouridine synthase component Nap57/CBF5
Species: Punica granatum
Database: MapMan bin assignment (PLAZA 5.0)
Identifier: 17.1.1.2.2.1.1
Parent bin: Protein biosynthesis > ribosome biogenesis > rRNA biosynthesis > post-transcriptional rRNA modification > pseudouridylation > H/ACA small nucleolar ribonucleoprotein (snoRNP) rRNA pseudouridylation complex

Genes assigned to this bin (2):
- PGR042G2871
- PGR142G3112
